A KEGG organism pathway
Organism: Mycolicibacter hiberniae (Prokaryotes > Bacteria > Actinomycetota > Mycolicibacter)
Projected from a reference pathway through KEGG orthologs, so not all of it need apply to this organism.

## Reactions
  Xylitol <=> D-Xylulose. Xylitol + NAD+ <=> D-Xylulose + NADH + H+ (R01896, EC 1.1.1.14). Catalysed by L-iditol 2-dehydrogenase: MHIB_33890.
  D-Xylulose <=> D-Xylulose 5-phosphate. ATP + D-Xylulose <=> ADP + D-Xylulose 5-phosphate (R01639, EC 2.7.1.17). Catalysed by xylulokinase: MHIB_09990.
  D-Glucose 1-phosphate => UDP-glucose. UTP + D-Glucose 1-phosphate <=> Diphosphate + UDP-glucose (R00289, EC 2.7.7.9). Catalysed by UTP--glucose-1-phosphate uridylyltransferase: galU (MHIB_04430).
  D-Ribulose 5-phosphate <=> D-Xylulose 5-phosphate (R01529, EC 5.1.3.1). Catalysed by ribulose-phosphate 3-epimerase: rpe (MHIB_17360).
  D-Ribulose 1-phosphate <=> Glycerone phosphate + Glycolaldehyde (R12696, EC 4.1.2.17). Catalysed by L-fuculose-phosphate aldolase: MHIB_38240.

Name of this pathway: Pentose and glucuronate interconversions - Mycolicibacter hiberniae
KEGG pathway mhib00040
Class: Metabolism > Carbohydrate metabolism
